Riboflavin biosynthesis in Bacillus gobiensis

Class: Cofactor biosynthesis. Proteins placed by automatic annotation (unreviewed entries).

Sub-pathway: 2-hydroxy-3-oxobutyl phosphate from D-ribulose 5-phosphate
Step 1 of 1: 3,4-dihydroxy-2-butanone-4-phosphate synthase (EC 4.1.99.12); GTP cyclohydrolase II (EC 3.5.4.25). Genes: ribBA (AM592_07530, A0A0M5JLF9)
  D-ribulose 5-phosphate = (2S)-2-hydroxy-3-oxobutyl phosphate + formate + H(+) [RHEA:18457]
  GTP + 4 H2O = 2,5-diamino-6-hydroxy-4-(5-phosphoribosylamino)-pyrimidine + formate + 2 phosphate + 3 H(+) [RHEA:23704]

Sub-pathway: 5-amino-6-(D-ribitylamino)uracil from GTP
Step 2 of 4: diaminohydroxyphosphoribosylaminopyrimidine deaminase (EC 3.5.4.26); 5-amino-6-(5-phosphoribosylamino)uracil reductase (EC 1.1.1.193). Genes: AM592_07540 (A0A0M3R9I1)
  2,5-diamino-6-hydroxy-4-(5-phosphoribosylamino)-pyrimidine + H2O + H(+) = 5-amino-6-(5-phospho-D-ribosylamino)uracil + NH4(+) [RHEA:21868]
  5-amino-6-(5-phospho-D-ribitylamino)uracil + NADP(+) = 5-amino-6-(5-phospho-D-ribosylamino)uracil + NADPH + H(+) [RHEA:17845]

Sub-pathway: riboflavin from 2-hydroxy-3-oxobutyl phosphate and 5-amino-6-(D-ribitylamino)uracil
Step 1 of 2: 6,7-dimethyl-8-ribityllumazine synthase (EC 2.5.1.78). Genes: ribH (AM592_07525, A0A0M4FWV1)
  (2S)-2-hydroxy-3-oxobutyl phosphate + 5-amino-6-(D-ribitylamino)uracil = 6,7-dimethyl-8-(1-D-ribityl)lumazine + phosphate + 2 H2O + H(+) [RHEA:26152]
